A KEGG organism pathway
Organism: Streptomyces laculatispora (Prokaryotes > Bacteria > Actinomycetota > Streptomyces)
Derived from the reference map by orthology, which does not show that the pathway is active here.
Only part of this genome's gene assignments is listed here.

Reaction sequence 1
(1) Pyruvate => (S)-2-Acetolactate. (S)-2-Acetolactate + CO2 <=> 2 Pyruvate (R00226, EC 2.2.1.6). Catalysed by acetolactate synthase I/III small subunit: ilvN (P8A22_11040), ilvN (P8A22_33510).
(2) (S)-2-Acetolactate <=> 3-Hydroxy-3-methyl-2-oxobutanoic acid (R05071, EC 1.1.1.86). Catalysed by ketol-acid reductoisomerase: ilvC (P8A22_11035), ilvC (P8A22_33515).
(3) 3-Hydroxy-3-methyl-2-oxobutanoic acid <=> (R)-2,3-Dihydroxy-3-methylbutanoate. (R)-2,3-Dihydroxy-3-methylbutanoate + NADP+ <=> 3-Hydroxy-3-methyl-2-oxobutanoic acid + NADPH + H+ (R04440, EC 1.1.1.86). Catalysed by ketol-acid reductoisomerase: ilvC.
  Alternative to steps 2-3: (S)-2-Acetolactate => (R)-2,3-Dihydroxy-3-methylbutanoate. (R)-2,3-Dihydroxy-3-methylbutanoate + NADP+ <=> (S)-2-Acetolactate + NADPH + H+ (R04439, EC 1.1.1.86). Catalysed by ketol-acid reductoisomerase: ilvC.
(4) (R)-2,3-Dihydroxy-3-methylbutanoate => 3-Methyl-2-oxobutanoic acid. (R)-2,3-Dihydroxy-3-methylbutanoate <=> 3-Methyl-2-oxobutanoic acid + H2O (R04441, EC 4.2.1.9). Catalysed by dihydroxy-acid dehydratase: ilvD (P8A22_22145).
(5) 3-Methyl-2-oxobutanoic acid => L-Valine. L-Valine + 2-Oxoglutarate <=> 3-Methyl-2-oxobutanoic acid + L-Glutamate (R01214, EC 2.6.1.42). Catalysed by branched-chain amino acid aminotransferase: P8A22_32255.
(6) New starting compound: 2-Oxobutanoate => (S)-2-Aceto-2-hydroxybutanoate. Pyruvate + 2-Oxobutanoate <=> (S)-2-Aceto-2-hydroxybutanoate + CO2 (R08648, EC 2.2.1.6). Catalysed by acetolactate synthase I/III small subunit: ilvN.
(7) (S)-2-Aceto-2-hydroxybutanoate <=> (R)-3-Hydroxy-3-methyl-2-oxopentanoate (R05069, EC 1.1.1.86). Catalysed by ketol-acid reductoisomerase: ilvC.
(8) (R)-3-Hydroxy-3-methyl-2-oxopentanoate <=> (R)-2,3-Dihydroxy-3-methylpentanoate. (R)-2,3-Dihydroxy-3-methylpentanoate + NADP+ <=> (R)-3-Hydroxy-3-methyl-2-oxopentanoate + NADPH + H+ (R05068, EC 1.1.1.86). Catalysed by ketol-acid reductoisomerase: ilvC.
(9) (R)-2,3-Dihydroxy-3-methylpentanoate => (S)-3-Methyl-2-oxopentanoic acid. (R)-2,3-Dihydroxy-3-methylpentanoate <=> (S)-3-Methyl-2-oxopentanoic acid + H2O (R05070, EC 4.2.1.9). Catalysed by dihydroxy-acid dehydratase: ilvD.
(10) (S)-3-Methyl-2-oxopentanoic acid => L-Isoleucine. L-Isoleucine + 2-Oxoglutarate <=> (S)-3-Methyl-2-oxopentanoic acid + L-Glutamate (R02199, EC 2.6.1.42). Catalysed by branched-chain amino acid aminotransferase: P8A22_32255.

Reaction sequence 2 (genes listed for only part of it)
(1) 3-Methyl-2-oxobutanoic acid + Acetyl-CoA => alpha-Isopropylmalate. alpha-Isopropylmalate + CoA <=> Acetyl-CoA + 3-Methyl-2-oxobutanoic acid + H2O (R01213, EC 2.3.3.13). Catalysed by 2-isopropylmalate synthase: P8A22_25310.
(2) alpha-Isopropylmalate <=> (2R,3S)-3-Isopropylmalate. alpha-Isopropylmalate <=> 2-Isopropylmaleate + H2O (R03968, EC 4.2.1.33). Catalysed by 3-isopropylmalate/(R)-2-methylmalate dehydratase large subunit: leuC (P8A22_10640); 3-isopropylmalate/(R)-2-methylmalate dehydratase small subunit: leuD (P8A22_10635). Then: (2R,3S)-3-Isopropylmalate <=> 2-Isopropylmaleate + H2O (R04001, EC 4.2.1.33). Catalysed by 3-isopropylmalate/(R)-2-methylmalate dehydratase large subunit: leuC; 3-isopropylmalate/(R)-2-methylmalate dehydratase small subunit: leuD.
(3) (2R,3S)-3-Isopropylmalate => 4-Methyl-2-oxopentanoate. Reaction R04426 then R01652.

Further reactions
  L-Threonine => 2-Oxobutanoate. L-Threonine <=> 2-Oxobutanoate + Ammonia (R00996, EC 4.3.1.19). Catalysed by threonine dehydratase: ilvA (P8A22_14140).
  (R)-2-Methylmalate => 2-Methylmaleate. (R)-2-Methylmalate <=> 2-Methylmaleate + H2O (R03896, EC 4.2.1.35). Catalysed by 3-isopropylmalate/(R)-2-methylmalate dehydratase large subunit: leuC; 3-isopropylmalate/(R)-2-methylmalate dehydratase small subunit: leuD.
  2-Methylmaleate => D-erythro-3-Methylmalate. 2-Methylmaleate + H2O <=> D-erythro-3-Methylmalate (R03898, EC 4.2.1.35). Catalysed by 3-isopropylmalate/(R)-2-methylmalate dehydratase large subunit: leuC; 3-isopropylmalate/(R)-2-methylmalate dehydratase small subunit: leuD.
  3-Methyl-2-oxobutanoic acid <=> L-Valine. L-Valine + Pyruvate <=> 3-Methyl-2-oxobutanoic acid + L-Alanine (R01215, EC 2.6.1.66). Catalysed by alanine-synthesizing transaminase: P8A22_29460.
  L-Leucine <=> 4-Methyl-2-oxopentanoate. L-Leucine + 2-Oxoglutarate <=> 4-Methyl-2-oxopentanoate + L-Glutamate (R01090, EC 2.6.1.42). Catalysed by branched-chain amino acid aminotransferase: P8A22_32255.

The pathway described above: Valine, leucine and isoleucine biosynthesis - Streptomyces laculatispora
KEGG pathway slai00290
Class: Metabolism > Amino acid metabolism

Modules complete in this genome
  Valine/isoleucine biosynthesis, pyruvate => valine / 2-oxobutanoate => isoleucine (M00019)
  Isoleucine biosynthesis, threonine => 2-oxobutanoate => isoleucine (M00570)
  Leucine biosynthesis, 2-oxoisovalerate => 2-oxoisocaproate (M00432)
